Porphyrin and chlorophyll metabolism in Streptococcus koreensis
Subsystem of 2382163.3 (emmamglass/ProbioticsAndWomensHealth), a genome-scale metabolic model of Streptococcus koreensis. It holds 12 reactions and 14 genes.
The model file names no subsystems; reactions are grouped by the subsystem or pathway that their identifiers have in BiGG, VMH, KEGG or MetaCyc, so a group may be only a fragment of its pathway.
Gene identifiers with a prefix, such as gsn:YC6258_03755, appear to be sequence matches in KEGG and can belong to other species.

1. Uroporphyrinogen Methyltransferase (rxn35413_c), EC 2.1.1.107
   UroporphyrinogenIII + 2 S-Adenosyl-L-methionine <=> 2 S-Adenosyl-homocysteine + H+ + Precorrin 2  (cytosol)
   Genes: gsn:YC6258_03755

2. S-Adenosyl-L-Methionine:Cobalt-Precorrin-5B (C1)-Methyltransferase (rxn07587_c), EC 2.1.1.195
   Cobalt-precorrin 5B + S-Adenosyl-L-methionine <=> Cobalt-precorrin 6 + S-Adenosyl-homocysteine + H+  (cytosol)
   Genes: pth:PTH_0951 or fpa:FPR_29210 or fpr:FP2_02770

3. S-Adenosyl-L-methionine:uroporphyrin-III C-methyltransferase (rxn02774_c), EC 1.3.1.76
   Precorrin 2 + NAD <=> Sirohydrochlorin + NADH + 2 H+  (cytosol)
   Genes: gsn:YC6258_03755

4. Sirohydrochlorin Ferrochelatase (rxn28987_c), EC 4.99.1.4
   Fe2+ + Sirohydrochlorin <=> Siroheme + 2 H+  (cytosol)
   Genes: gsn:YC6258_03755

5. Anaerobic Cobalt Chelatase (rxn37661_c), EC 4.99.1.3
   Co2+ + Sirohydrochlorin <=> Cobalt-precorrin 2 + 2 H+  (cytosol)
   Genes: kal:KALB_1452

6. Uroporphyrinogen Iii Decarboxylase (rxn27432_c), EC 4.1.1.37
   4 H+ + UroporphyrinogenIII => CoproporphyrinogenIII + 4 CO2  (cytosol)
   Genes: sig:N596_08835

7. Coproporphyrinogen-Iii:S-Adenosyl-L-Methionine Oxidoreductase(Decarboxylating) (rxn32318_c), EC 1.3.98.3, 1.3.99.22
   2 S-Adenosyl-L-methionine + CoproporphyrinogenIII <=> ProtoporphyrinogenIX + 2 5'-Deoxyadenosine + 2 CO2 + 2 L-Methionine  (cytosol)
   Genes: csr:Cspa_c34350 or bwh:A9C19_05950

8. RXN-10642 (rxn35415_c), EC 4.1.1.37
   UroporphyrinogenI + 4 H+ => CoproporphyrinogenI + 4 CO2  (cytosol)
   Genes: sig:N596_08835

9. CobT (rxn38087_c), EC 2.4.2.21
   Dimethylbenzimidazole + Nicotinate ribonucleotide <=> alpha-Ribazole 5'-phosphate + H+ + Niacin  (cytosol)
   Genes: bpsa:BBU_1201 or bpl:BURPS1106A_1037

10. alpha-ribazole 5-phosphate phosphatase (rxn03150_c), EC 3.1.3.73
   H2O + alpha-Ribazole 5'-phosphate => alpha-Ribazole + Phosphate  (cytosol)
   Genes: thep:DYI95_010310 or bpro:PMF13cell1_03450

11. FCLT (rxn30378_c), EC 4.99.1.1
   Protoporphyrin + Fe2+ <=> Heme + 2 H+  (cytosol)
   Genes: sig:N596_01595

12. adenosylcobyric acid synthase (glutamine-hydrolysing) (rxn03540_c), EC 6.3.5.10
   Adenosyl cobyrinate diamide + 4 H2O + 4 ATP + 4 L-Glutamine <=> Adenosylcobyric acid + 4 ADP + 4 Phosphate + 4 L-Glutamate + 4 H+  (cytosol)
   Genes: mwo:MWSIV6_1163